# Inositol phosphate metabolism - Pediococcus damnosus
KEGG pathway pdm00562
Organism: Pediococcus damnosus (Prokaryotes > Bacteria > Bacilli > Pediococcus)
Genes are placed on KEGG's reference pathway by orthology. The organism may not use every step.
Only part of this genome's gene assignments is listed here.
Class: Metabolism > Carbohydrate metabolism

Reactions
  1D-myo-Inositol 3-phosphate => myo-Inositol. 1D-myo-Inositol 3-phosphate + H2O <=> myo-Inositol + Orthophosphate (R01187, EC 3.1.3.25). Catalysed by myo-inositol-1(or 4)-monophosphatase: ADU72_0285.
  Inositol 1-phosphate => myo-Inositol. Inositol 1-phosphate + H2O <=> myo-Inositol + Orthophosphate (R01185, EC 3.1.3.25). Catalysed by myo-inositol-1(or 4)-monophosphatase: ADU72_0285.
  myo-Inositol 4-phosphate => myo-Inositol. myo-Inositol 4-phosphate + H2O <=> myo-Inositol + Orthophosphate (R01186, EC 3.1.3.25). Catalysed by myo-inositol-1(or 4)-monophosphatase: ADU72_0285.
